AGORA2 Lactobacillus gastricus PS3: genome-scale metabolic model of Lactobacillus gastricus PS3 (version 2.01)
AGORA2 reconstructs the metabolism of human-associated microbes: drafts from KBase/ModelSEED refined with the DEMETER pipeline (Heinken et al. 2023, PMID 36658342).

The model has 1139 reactions, 1069 metabolites and 680 genes. Metabolites by compartment: cytoplasm 949, extracellular 120.
Reactions are grouped by the subsystem they have in other AGORA2 strains.

Subsystems (reactions, genes):
- Glycerophospholipid metabolism: 156, 22
- Exchange/demand reaction: 133, 109
- Transport, extracellular: 132, 85
- Fatty acid synthesis: 115, 9
- Cell wall biosynthesis: 60, 26
- Nucleotide interconversion: 48, 27
- Glycolysis/gluconeogenesis: 29, 42
- Pyrimidine synthesis: 23, 16
- Valine, leucine, and isoleucine metabolism: 22, 15
- Methionine and cysteine metabolism: 22, 31
- Pentose phosphate pathway: 19, 17
- Arginine and proline metabolism: 18, 19
- Peptide metabolism: 18, 2
- Starch and sucrose metabolism: 17, 9
- Folate metabolism: 15, 11
- Pyruvate metabolism: 13, 20
- Histidine metabolism: 13, 13
- Fructose and mannose metabolism: 13, 10
- Vitamin B2 metabolism: 12, 14
- Glycine, serine, alanine, and threonine metabolism: 12, 15
- Purine synthesis: 11, 12
- CoA synthesis: 10, 9
- Aminosugar metabolism: 10, 8
- Thiamine metabolism: 10, 15
- Alanine and aspartate metabolism: 9, 13
- Respiration: 9, 14
- Phenylalanine metabolism: 9, 14
- NAD metabolism: 9, 7
- Lysine metabolism: 8, 8
- Propanoate metabolism: 8, 11
- Fatty acid oxidation: 8, 4
- Pyrimidine catabolism: 8, 5
- Vitamin B6 metabolism: 7, 7
- Urea cycle: 7, 7
- Terpenoid backbone biosynthesis: 7, 5
- Citric acid cycle: 7, 12
- Glyoxylate and dicarboxylate metabolism: 7, 6
- Pentose and glucuronate interconversions: 6, 8
- Tryptophan metabolism: 6, 5
- Ubiquinone and other terpenoid-quinone biosynthesis: 6, 8
- Squalene and cholesterol synthesis: 6, 8
- Galactose metabolism: 6, 7
- Vitamin B12 metabolism: 5, 0
- Butanoate metabolism: 5, 8
- Plant polysaccharide degradation: 5, 4
- Tyrosine metabolism: 4, 13
- Purine catabolism: 4, 6
- Nucleotide salvage pathway: 4, 5
- Cholesterol metabolism: 4, 3
- Lipopolysaccharide biosynthesis: 4, 4
- Glutamate metabolism: 4, 5
- Drug metabolism: 3, 1
- Inositol phosphate metabolism: 3, 1
- Benzoate degradation: 2, 3
- Glutathione metabolism: 2, 5
- Ascorbate and aldarate metabolism: 2, 2
- Biotin metabolism: 2, 7
- Tetrahydrobiopterin metabolism: 2, 1
- Nucleotide sugar metabolism: 2, 2
- Unassigned: 2, 4
- Sulfur metabolism: 2, 5
- Beta-alanine metabolism: 1, 1
- Aminobenzoate degradation: 1, 1
- Bile acid metabolism: 1, 0
- Heparan sulfate degradation: 1, 3
- tRNA Charging: 1, 1
- Selenoamino acid metabolism: 1, 1
- Oxidative phosphorylation: 1, 0
- Vitamin A metabolism: 1, 6
- Lipoate metabolism: 1, 3
- Carbon fixation in photosynthetic organisms: 1, 1
- ROS detoxification: 1, 3
- CoA catabolism: 1, 1
- Bile acid synthesis: 1, 6
- Reactions with no subsystem: 1, 0

Biomass reaction biomass151: 0.0079397 10-Formyltetrahydrofolate + 0.0079397 2-Demethylmenaquinone 8 + 0.0079397 5-Methyltetrahydrofolate + 0.0079397 acyl carrier protein + 0.0018061 Peptidoglycan polymer (n subunits) + 0.0079397 Adenosylcobalamin + 0.0018061 Anteisoheptadecanoyllipoteichoic acid (n=24), linked, unsubstituted + 0.0018061 Anteisoheptadecanoyllipoteichoic acid (n=24), linked, N-acetyl-D-glucosamine + 0.0018061 Anteisoheptadecanoyllipoteichoic acid (n=24), linked, D-alanine substituted + 0.0018061 Anteisoheptadecanoyllipoteichoic acid (n=24), linked, glucose substituted + 0.26756 L-alanine + 0.0079397 S-Adenosyl-L-methionine + 0.1934 L-arginine + 0.14833 L-asparagine + 0.14833 L-aspartate + 41.2914 ATP + 0.0079397 calcium(2+) + 0.0079397 Chloride + 0.0085871 cardiolipin (tetraoctadecanoyl, n-C18:0) + 0.0085871 cardiolipin (14-methyl-hexadecanoyl, anteiso-C17) + 0.0085871 cardiolipin (15-methyl-hexadecanoyl, iso-C17) + 0.0079397 Coenzyme A + 0.0079397 Co2+ + 0.026124 CTP + 0.0079397 Cu2+ + 0.056954 L-cysteine + 0.01565 dATP + 0.011226 dCTP + 0.011226 dGTP + DNA replication + 0.01565 dTTP + 0.0079397 Flavin adenine dinucleotide oxidized + 0.0079397 Fe2+ + 0.0079397 Fe3+ + 0.26101 L-glutamine + 0.26101 L-glutamate + 0.40933 Glycine + 0.0018061 glycerol teichoic acid (n=45), linked, unsubstituted + 0.0018061 glycerol teichoic acid (n=45), linked, D-ala substituted + 0.0018061 glycerol teichoic acid (n=45), linked, glucose substituted + 0.0079397 Reduced glutathione + 0.042403 GTP + 41.257 proton + 0.081948 L-histidine + 0.0018061 Isoheptadecanoyllipoteichoic acid (n=24), linked, unsubstituted + 0.0018061 Isoheptadecanoyllipoteichoic acid (n=24), linked, N-acetyl-D-glucosamine + 0.0018061 Isoheptadecanoyllipoteichoic acid (n=24), linked, D-alanine substituted + 0.0018061 Isoheptadecanoyllipoteichoic acid (n=24), linked, glucose substituted + 0.27043 L-isoleucine + 0.0079397 potassium + 0.34746 L-leucine + 0.3237 L-lysine + 0.1135 L-methionine + 0.0079397 magnesium + 0.0079397 Mn2+ + 0.0079397 Menaquinone 8 + 0.0079397 Nicotinamide adenine dinucleotide + 0.0079397 Nicotinamide adenine dinucleotide phosphate + 0.0085871 phosphatidylethanolamine (dioctadecanoyl, n-C18:0) + 0.0085871 Phosphatidylethanolamine (14-methyl-hexadecanoyl, anteiso-C17) + 0.0085871 Phosphatidylethanolamine (15-methyl-hexadecanoyl, iso-C17) + 0.0085871 Phosphatidylglycerol (dioctadecanoyl, n-C18:0) + 0.0085871 Phosphatidylglycerol (14-methyl-hexadecanoyl, anteiso-C17) + 0.0085871 Phosphatidylglycerol (15-methyl-hexadecanoyl, iso-C17) + 0.17619 L-phenylalanine + 0.0079397 Protoheme + 0.16103 L-proline + Protein biosynthesis + 0.0079397 Putrescine + 0.0079397 Pyridoxal 5-phosphate + 0.0079397 Ubiquinone-8 + 0.0079397 Riboflavin + RNA transcription + 0.21675 L-serine + 0.0079397 Siroheme + 0.0079397 sulfate + 0.0079397 Spermidine + 0.0018061 Stearoyllipoteichoic acid (n=24), linked, unsubstituted + 0.0018061 Stearoyllipoteichoic acid (n=24), linked, N-acetyl-D-glucosamine + 0.0018061 Stearoyllipoteichoic acid (n=24), linked, D-alanine substituted + 0.0018061 Stearoyllipoteichoic acid (n=24), linked, glucose substituted + 0.0018061 minor teichoic acid (acetylgalactosamine glucose phosphate, n=30) + 0.0079397 5,6,7,8-Tetrahydrofolate + 0.0079397 Thiamine diphosphate + 0.18684 L-threonine + 0.054496 L-tryptophan + 0.11104 L-tyrosine + 0.0018061 Undecaprenyl diphosphate + 0.028225 UTP + 0.30772 L-valine + 0.0079397 Zinc => 0.0072242 Peptidoglycan polymer (n-1 subunits) + 41.257 ADP + 0.0079397 apoprotein + Produced biomass + 0.0079397 Cobinamide + 0.0079397 5,6-Dimethylbenzimidazole + 45.354 Water + 41.2491 hydrogenphosphate + 0.1849 Diphosphate